Organism: Mus musculus
Source: Rat Genome Database disease ontology annotations
Evidence codes: ISO sequence orthology

Genes annotated directly (1):
- Ciao1 (cytosolic iron-sulfur protein assembly 1): ISO from OMIM; ISO from ClinVar PMID:25741868

Disease: multiple mitochondrial dysfunctions syndrome 10
A multiple mitochondrial dysfunctions syndrome characterized by proximal and axial muscle weakness, fluctuating creatine kinase elevation, respiratory insufficiency and central nervous symptoms, including learning difficulties and neurobehavioral comorbidities, that has material basis in compound heterozygous mutation in the CIAO1 gene on chromosome 2q11.
Identifier: DOID:0070737
Synonyms: MMDS10
Parent terms: is a autosomal recessive disease; is a multiple mitochondrial dysfunctions syndrome
